Organism: Vreelandella arcis. Proteins placed by automatic annotation (unreviewed entries).

Sub-pathway: 5-aminolevulinate from L-glutamyl-tRNA(Glu)
Step 1 of 2: glutamyl-tRNA reductase (EC 1.2.1.70). Genes: hemA (SAMN04487951_11183, A0A1H0G4B8)
  (S)-4-amino-5-oxopentanoate + tRNA(Glu) + NADP(+) = L-glutamyl-tRNA(Glu) + NADPH + H(+) [RHEA:12344]
Step 2 of 2: glutamate-1-semialdehyde 2,1-aminomutase (EC 5.4.3.8). Genes: hemL (SAMN04487951_10115, A0A1G9WVA2)
  (S)-4-amino-5-oxopentanoate = 5-aminolevulinate [RHEA:14265]

Sub-pathway: coproporphyrinogen-III from 5-aminolevulinate
Step 1 of 4: porphobilinogen synthase (EC 4.2.1.24). Genes: SAMN04487951_108174 (A0A1H0EJD0)
  2 5-aminolevulinate = porphobilinogen + 2 H2O + H(+) [RHEA:24064]
Step 2 of 4: hydroxymethylbilane synthase (EC 2.5.1.61). Genes: hemC (SAMN04487951_101182, A0A1G9X993)
  4 porphobilinogen + H2O = hydroxymethylbilane + 4 NH4(+) [RHEA:13185]
Step 3 of 4: uroporphyrinogen-III synthase (EC 4.2.1.75). Genes: SAMN04487951_101181 (A0A1G9X962)
  hydroxymethylbilane = uroporphyrinogen III + H2O [RHEA:18965]
Step 4 of 4: uroporphyrinogen decarboxylase (EC 4.1.1.37). Genes: hemE (SAMN04487951_101268, A0A1G9XHT0)
  uroporphyrinogen III + 4 H(+) = coproporphyrinogen III + 4 CO2 [RHEA:19865]

Sub-pathway: protoporphyrinogen-IX from coproporphyrinogen-III (AdoMet route)
Step 1 of 1: coproporphyrinogen dehydrogenase (EC 1.3.98.3). Genes: SAMN04487951_108113 (A0A1H0EDH9)
  coproporphyrinogen III + 2 S-adenosyl-L-methionine = protoporphyrinogen IX + 2 5'-deoxyadenosine + 2 L-methionine + 2 CO2 [RHEA:15425]

Sub-pathway: protoporphyrinogen-IX from coproporphyrinogen-III (O2 route)
Step 1 of 1: coproporphyrinogen oxidase (EC 1.3.3.3). Genes: hemF (SAMN04487951_105120, A0A1H0BKA5)
  coproporphyrinogen III + O2 + 2 H(+) = protoporphyrinogen IX + 2 CO2 + 2 H2O [RHEA:18257]

Sub-pathway: protoporphyrin-IX from protoporphyrinogen-IX
Step 1 of 1. Genes: SAMN04487951_10117 (A0A1G9WVY1)
  protoporphyrinogen IX + 3 A = protoporphyrin IX + 3 AH2 [RHEA:62000]

Pathway: protoporphyrin-IX biosynthesis (porphyrin-containing compound metabolism) in Vreelandella arcis.
